Pathway: Cyanoamino acid metabolism - Allobosea vestrisii
KEGG pathway bves00460
Organism: Allobosea vestrisii (Prokaryotes > Bacteria > Alphaproteobacteria > Allobosea)
Projected from a reference pathway through KEGG orthologs, so not all of it need apply to this organism.
Class: Metabolism > Metabolism of other amino acids

## Reactions
alpha-Aminopropiononitrile => Alanine. alpha-Aminopropiononitrile + 2 H2O <=> Alanine + Ammonia (R03542, EC 3.5.5.1). Catalysed by nitrilase: QO058_05400, QO058_29630.
gamma-Amino-gamma-cyanobutanoate => Glutamate. gamma-Amino-gamma-cyanobutanoate + 2 H2O <=> Glutamate + Ammonia (R01887, EC 3.5.5.1). Catalysed by nitrilase: QO058_05400, QO058_29630.
L-Asparagine => L-Aspartate. L-Asparagine + H2O <=> L-Aspartate + Ammonia (R00485, EC 3.5.1.1). Catalysed by L-asparaginase / beta-aspartyl-peptidase: QO058_17740.
3-Cyano-L-alanine => gamma-Glutamyl-beta-cyanoalanine. 3-Cyano-L-alanine + L-Glutamate <=> gamma-Glutamyl-beta-cyanoalanine + H2O (R03970, EC 2.3.2.2). Catalysed by gamma-glutamyltranspeptidase / glutathione hydrolase: ggt (QO058_02485), QO058_13650, ggt (QO058_13770), QO058_13810, ggt (QO058_15740), QO058_20890, QO058_24415, QO058_24810.
3-Aminopropiononitrile => gamma-Glutamyl-beta-aminopropiononitrile. 3-Aminopropiononitrile + L-Glutamate <=> gamma-Glutamyl-beta-aminopropiononitrile + H2O (R03971, EC 2.3.2.2). Catalysed by gamma-glutamyltranspeptidase / glutathione hydrolase: ggt, QO058_13650, QO058_13810, QO058_20890, QO058_24415, QO058_24810.
Dhurrin => (S)-4-Hydroxymandelonitrile. Dhurrin + H2O <=> (S)-4-Hydroxymandelonitrile + beta-D-Glucose (R10035, EC 3.2.1.21). Catalysed by beta-glucosidase: QO058_06090.
Glycine <=> L-Serine. 5,10-Methylenetetrahydrofolate + Glycine + H2O <=> Tetrahydrofolate + L-Serine (R00945, EC 2.1.2.1). Catalysed by glycine hydroxymethyltransferase: glyA (QO058_27055), QO058_27375.
Prunasin => Mandelonitrile. Prunasin + H2O <=> Mandelonitrile + D-Glucose (R02558, EC 3.2.1.21). Catalysed by beta-glucosidase: QO058_06090.
Amygdalin => Prunasin. Prunasin + D-Glucose <=> Amygdalin + H2O (R02985, EC 3.2.1.21). Catalysed by beta-glucosidase: QO058_06090.
Lotaustralin => (2R)-2-Hydroxy-2-methylbutanenitrile. Lotaustralin + H2O <=> (2R)-2-Hydroxy-2-methylbutanenitrile + beta-D-Glucose (R10039, EC 3.2.1.21). Catalysed by beta-glucosidase: QO058_06090.
Linamarin => Acetone cyanohydrin. Linamarin + H2O <=> Acetone cyanohydrin + beta-D-Glucose (R10040, EC 3.2.1.21). Catalysed by beta-glucosidase: QO058_06090.
